One subsystem of 1973155.3 (emmamglass/bacterialvaginosis_interactions), a genome-scale metabolic model of Gardnerella sp. DNF01162: 4 reactions and 4 genes.
The model file names no subsystems; reactions are grouped by the subsystem or pathway that their identifiers have in BiGG, VMH, KEGG or MetaCyc, so a group may be only a fragment of its pathway.
Identifiers like gva:HMPREF0424_0623 are KEGG genes, often of other species, which seem to stand in for this genome's matching genes.

- Propionate + ATP <-> ADP + Propionyl phosphate in the cytosol. ATP:propanoate phosphotransferase (EC 2.7.2.1, 2.7.2.15), encoded by gva:HMPREF0424_0623.
- Phosphate + Propionyl-CoA <-> CoA + Propionyl phosphate in the cytosol. PTAALT-RXN (EC 2.3.1.-, 2.3.1.222, 2.3.1.8), encoded by gva:HMPREF0424_0624.
- 2-Hydroxybutyrate + NAD <-> NADH + H+ + 2-Oxobutyrate in the cytosol. 2-Hydroxybutyrate:NAD+ oxidoreductase (EC 1.1.1.27), encoded by gva:HMPREF0424_0663.
- CoA + 2-Oxobutyrate <-> Formate + Propionyl-CoA in the cytosol. 2-Oxobutanoate formate lyase (EC 2.3.1.-, 2.3.1.54), encoded by gva:HMPREF0424_0886.

Genes: gva:HMPREF0424_0624, gva:HMPREF0424_0623, gva:HMPREF0424_0663, gva:HMPREF0424_0886

Subsystem: Propanoate metabolism